RNA processing > organelle machinery > RNA modification > C-to-U RNA editing > PPR-type RNA editing factor activities > RNA editing factor (YS1)
Trifolium pratense, MapMan bin assignment (PLAZA 5.0)

Identifier: 16.11.3.3.4.40
Parent bin: RNA processing > organelle machinery > RNA modification > C-to-U RNA editing > PPR-type RNA editing factor activities

Genes assigned to this bin (1):
- TPR.G37999
